A KEGG organism pathway
Organism: Paraburkholderia acidisoli (Prokaryotes > Bacteria > Betaproteobacteria > Paraburkholderia)
The steps and any description are KEGG's general ones. This genome's genes are matched to them by orthology.

## Reaction sequence 1
Step 1: L-Arginine => N2-Succinyl-L-arginine. Succinyl-CoA + L-Arginine <=> CoA + N2-Succinyl-L-arginine (R00832, EC 2.3.1.109). Catalysed by arginine N-succinyltransferase: astA (FAZ98_08440), aruF (FAZ98_08445).
Step 2: N2-Succinyl-L-arginine => N2-Succinyl-L-ornithine. N2-Succinyl-L-arginine + 2 H2O <=> N2-Succinyl-L-ornithine + CO2 + 2 Ammonia (R04189, EC 3.5.3.23). Catalysed by succinylarginine dihydrolase: astB (FAZ98_08430).
Step 3: N2-Succinyl-L-ornithine => N-Succinyl-L-glutamate 5-semialdehyde. N2-Succinyl-L-ornithine + 2-Oxoglutarate <=> N-Succinyl-L-glutamate 5-semialdehyde + L-Glutamate (R04217, EC 2.6.1.81). Catalysed by succinylornithine aminotransferase: astC (FAZ98_08450).
Step 4: N-Succinyl-L-glutamate 5-semialdehyde => N-Succinyl-L-glutamate. N-Succinyl-L-glutamate 5-semialdehyde + NAD+ + H2O <=> N-Succinyl-L-glutamate + NADH + H+ (R05049, EC 1.2.1.71). Catalysed by succinylglutamic semialdehyde dehydrogenase: astD (FAZ98_08435).
Step 5: N-Succinyl-L-glutamate => L-Glutamate. N-Succinyl-L-glutamate + H2O <=> L-Glutamate + Succinate (R00411, EC 3.5.1.96). Catalysed by succinylglutamate desuccinylase: astE (FAZ98_08425).

## Reaction sequence 2
Step 1: L-Glutamate => L-Glutamyl 5-phosphate. ATP + L-Glutamate <=> ADP + L-Glutamyl 5-phosphate (R00239, EC 2.7.2.11). Catalysed by glutamate 5-kinase: FAZ98_11905.
Step 2: L-Glutamyl 5-phosphate => L-Glutamate 5-semialdehyde. L-Glutamate 5-semialdehyde + Orthophosphate + NADP+ <=> L-Glutamyl 5-phosphate + NADPH + H+ (R03313, EC 1.2.1.41). Catalysed by glutamate-5-semialdehyde dehydrogenase: FAZ98_01860.
Step 3: L-Glutamate 5-semialdehyde <=> (S)-1-Pyrroline-5-carboxylate. L-Glutamate 5-semialdehyde <=> (S)-1-Pyrroline-5-carboxylate + H2O (R03314). Non-enzymatic.
Step 4: (S)-1-Pyrroline-5-carboxylate <=> L-Proline. L-Proline + NADP+ <=> (S)-1-Pyrroline-5-carboxylate + NADPH + H+ (R01251, EC 1.5.1.2). Catalysed by pyrroline-5-carboxylate reductase: FAZ98_02205.

## Reaction sequence 3
Step 1: L-Proline => (S)-1-Pyrroline-5-carboxylate. L-Proline + Quinone <=> (S)-1-Pyrroline-5-carboxylate + Hydroquinone (R01253, EC 1.5.5.2). Catalysed by RHH-type transcriptional regulator, proline utilization regulon repressor / proline dehydrogenase / delta 1-pyrroline-5-carboxylate dehydrogenase: putA (FAZ98_13900).
Step 2: (S)-1-Pyrroline-5-carboxylate <=> L-Glutamate 5-semialdehyde. L-Glutamate 5-semialdehyde <=> (S)-1-Pyrroline-5-carboxylate + H2O (R03314). Non-enzymatic.
Step 3: L-Glutamate 5-semialdehyde => L-Glutamate. L-Glutamate 5-semialdehyde + NADP+ + H2O <=> L-Glutamate + NADPH + H+ (R13148, EC 1.2.1.88). Catalysed by 1-pyrroline-5-carboxylate dehydrogenase: pruA (FAZ98_33775); RHH-type transcriptional regulator, proline utilization regulon repressor / proline dehydrogenase / delta 1-pyrroline-5-carboxylate dehydrogenase: putA.

## Reaction sequence 4 (genes listed for only part of it)
Step 1: Putrescine => gamma-L-Glutamylputrescine. Reaction R07414. No gene is listed for this step.
Step 2: gamma-L-Glutamylputrescine => gamma-Glutamyl-gamma-aminobutyraldehyde. gamma-L-Glutamylputrescine + H2O + Oxygen <=> gamma-Glutamyl-gamma-aminobutyraldehyde + Ammonia + Hydrogen peroxide (R07415, EC 1.4.3.-). Catalysed by gamma-glutamylputrescine oxidase: FAZ98_19145.
Step 3: gamma-Glutamyl-gamma-aminobutyraldehyde => 4-(L-gamma-Glutamylamino)butanoate. gamma-Glutamyl-gamma-aminobutyraldehyde + NAD+ + H2O <=> 4-(L-gamma-Glutamylamino)butanoate + NADH + H+ (R07417, EC 1.2.1.99). Catalysed by 4-(gamma-glutamylamino)butanal dehydrogenase: FAZ98_19195, FAZ98_23455. Alternatively: gamma-Glutamyl-gamma-aminobutyraldehyde + NADP+ + H2O <=> 4-(L-gamma-Glutamylamino)butanoate + NADPH + H+ (R07418, EC 1.2.1.99). Catalysed by 4-(gamma-glutamylamino)butanal dehydrogenase: FAZ98_19195, FAZ98_23455.
Step 4: 4-(L-gamma-Glutamylamino)butanoate => 4-Aminobutanoate. Reaction R07419. No gene is listed for this step.

## Reaction sequence 5 (genes listed for only part of it)
Step 1: L-Arginine => Agmatine. L-Arginine <=> Agmatine + CO2 (R00566, EC 4.1.1.19). Catalysed by arginine decarboxylase: FAZ98_03565.
Step 2: Agmatine => Putrescine. Reaction R01157. No gene is listed for this step.
Step 3: New starting compound: S-Adenosyl-L-methionine => S-Adenosylmethioninamine. Reaction R00178. No gene is listed for this step.
Step 4: S-Adenosylmethioninamine + Putrescine => Spermidine. S-Adenosylmethioninamine + Putrescine <=> 5'-Methylthioadenosine + Spermidine (R01920, EC 2.5.1.16). Catalysed by spermidine synthase: speE (FAZ98_01800).

## Further reactions
  N4-Acetylaminobutanal => 4-Acetamidobutanoate. N4-Acetylaminobutanal + NAD+ + H2O <=> 4-Acetamidobutanoate + NADH + H+ (R05050, EC 1.2.1.3). Catalysed by aldehyde dehydrogenase (NAD+): FAZ98_03640, FAZ98_09110, FAZ98_24635, FAZ98_25555, FAZ98_32600.
  (S)-1-Pyrroline-5-carboxylate <=> L-Proline. L-Proline + NAD+ <=> (S)-1-Pyrroline-5-carboxylate + NADH + H+ (R01248, EC 1.5.1.2). Catalysed by pyrroline-5-carboxylate reductase: FAZ98_02205.
  4-Guanidinobutanamide => 4-Guanidinobutanoate. 4-Guanidinobutanamide + H2O <=> 4-Guanidinobutanoate + Ammonia (R03180, EC 3.5.1.4). Catalysed by amidase: FAZ98_00495, FAZ98_18210, FAZ98_22595, FAZ98_25050, FAZ98_26250, FAZ98_29840, FAZ98_29960.
  4-Guanidinobutanoate <=> 4-Aminobutanoate. 4-Guanidinobutanoate + H2O <=> 4-Aminobutanoate + Urea (R01990, EC 3.5.3.7). Catalysed by guanidinobutyrase: speB (FAZ98_17545).
  L-Arginine => 5-Guanidino-2-oxopentanoate. L-Arginine + Pyruvate <=> 5-Guanidino-2-oxopentanoate + L-Alanine (R08197, EC 2.6.1.84). Catalysed by arginine:pyruvate transaminase: FAZ98_20385.
  4-Aminobutyraldehyde => 4-Aminobutanoate. 4-Aminobutyraldehyde + NADP+ + H2O <=> 4-Aminobutanoate + NADPH + H+ (R01986, EC 1.2.1.3). Catalysed by aldehyde dehydrogenase (NAD+): FAZ98_03640, FAZ98_09110, FAZ98_24635, FAZ98_25555, FAZ98_32600.
  4-Aminobutyraldehyde => 4-Aminobutanoate. 4-Aminobutyraldehyde + NAD+ + H2O <=> 4-Aminobutanoate + NADH + H+ (R02549, EC 1.2.1.3). Catalysed by aldehyde dehydrogenase (NAD+): FAZ98_03640, FAZ98_09110, FAZ98_24635, FAZ98_25555, FAZ98_32600.
  Putrescine => 4-Aminobutyraldehyde. Putrescine + Pyruvate <=> 4-Aminobutyraldehyde + L-Alanine (R08714, EC 2.6.1.113). Catalysed by putrescine---pyruvate transaminase: FAZ98_19175.
  Creatinine => N-Methylhydantoin. Creatinine + H2O <=> N-Methylhydantoin + Ammonia (R02922, EC 3.5.4.21). Catalysed by cytosine/creatinine deaminase: FAZ98_05450.
  N-Methylhydantoin <=> N-Carbamoylsarcosine. ATP + N-Methylhydantoin + 2 H2O <=> ADP + Orthophosphate + N-Carbamoylsarcosine (R03187, EC 3.5.2.14). Catalysed by N-methylhydantoinase A: FAZ98_21365, FAZ98_30210, FAZ98_30580, FAZ98_30845; N-methylhydantoinase B: FAZ98_30215, FAZ98_30585, FAZ98_30850.
  L-Glutamate 5-semialdehyde => L-Glutamate. L-Glutamate 5-semialdehyde + NAD+ + H2O <=> L-Glutamate + NADH + H+ (R00245, EC 1.2.1.88). Catalysed by 1-pyrroline-5-carboxylate dehydrogenase: pruA; RHH-type transcriptional regulator, proline utilization regulon repressor / proline dehydrogenase / delta 1-pyrroline-5-carboxylate dehydrogenase: putA.
  (S)-1-Pyrroline-5-carboxylate => L-Glutamate. (S)-1-Pyrroline-5-carboxylate + NAD+ + 2 H2O <=> L-Glutamate + NADH + H+ (R00707, EC 1.2.1.88). Catalysed by 1-pyrroline-5-carboxylate dehydrogenase: pruA; RHH-type transcriptional regulator, proline utilization regulon repressor / proline dehydrogenase / delta 1-pyrroline-5-carboxylate dehydrogenase: putA.
  L-1-Pyrroline-3-hydroxy-5-carboxylate => Hydroxyproline. Hydroxyproline + NAD+ <=> L-1-Pyrroline-3-hydroxy-5-carboxylate + NADH + H+ (R03291, EC 1.5.1.2). Catalysed by pyrroline-5-carboxylate reductase: FAZ98_02205.
  L-1-Pyrroline-3-hydroxy-5-carboxylate => Hydroxyproline. Hydroxyproline + NADP+ <=> L-1-Pyrroline-3-hydroxy-5-carboxylate + NADPH + H+ (R03293, EC 1.5.1.2). Catalysed by pyrroline-5-carboxylate reductase: FAZ98_02205.
  L-4-Hydroxyglutamate semialdehyde => L-erythro-4-Hydroxyglutamate. L-erythro-4-Hydroxyglutamate + NADH + H+ <=> L-4-Hydroxyglutamate semialdehyde + NAD+ + H2O (R05051, EC 1.2.1.88). Catalysed by 1-pyrroline-5-carboxylate dehydrogenase: pruA; RHH-type transcriptional regulator, proline utilization regulon repressor / proline dehydrogenase / delta 1-pyrroline-5-carboxylate dehydrogenase: putA.
  L-erythro-4-Hydroxyglutamate => (4R)-4-Hydroxy-2-oxoglutarate. L-erythro-4-Hydroxyglutamate + 2-Oxoglutarate <=> (4R)-4-Hydroxy-2-oxoglutarate + L-Glutamate (R05052, EC 2.6.1.1). Catalysed by aspartate aminotransferase: FAZ98_29570.
  L-erythro-4-Hydroxyglutamate => (4R)-4-Hydroxy-2-oxoglutarate. D-Aspartate + (4R)-4-Hydroxy-2-oxoglutarate <=> Oxaloacetate + L-erythro-4-Hydroxyglutamate (R05053, EC 2.6.1.21). Catalysed by D-alanine transaminase: FAZ98_01065.
  L-1-Pyrroline-3-hydroxy-5-carboxylate => L-erythro-4-Hydroxyglutamate. L-1-Pyrroline-3-hydroxy-5-carboxylate + NAD+ + 2 H2O <=> L-erythro-4-Hydroxyglutamate + NADH + H+ (R04444, EC 1.2.1.88). Catalysed by 1-pyrroline-5-carboxylate dehydrogenase: pruA; RHH-type transcriptional regulator, proline utilization regulon repressor / proline dehydrogenase / delta 1-pyrroline-5-carboxylate dehydrogenase: putA.
  L-1-Pyrroline-3-hydroxy-5-carboxylate => L-erythro-4-Hydroxyglutamate. L-1-Pyrroline-3-hydroxy-5-carboxylate + NADP+ + 2 H2O <=> L-erythro-4-Hydroxyglutamate + NADPH + H+ (R04445, EC 1.2.1.88). Catalysed by 1-pyrroline-5-carboxylate dehydrogenase: pruA; RHH-type transcriptional regulator, proline utilization regulon repressor / proline dehydrogenase / delta 1-pyrroline-5-carboxylate dehydrogenase: putA.

The pathway described above: Arginine and proline metabolism - Paraburkholderia acidisoli
KEGG pathway pacs00330
Class: Metabolism > Amino acid metabolism

## Modules complete in this genome
  Proline biosynthesis, glutamate => proline (M00015)
  Arginine succinyltransferase pathway, arginine => glutamate (M00879)
  Proline degradation, proline => glutamate (M00970)
